Organism: Oceanobacillus arenosus. Proteins placed by automatic annotation (unreviewed entries).

Sub-pathway: glycine from L-serine
Step 1 of 1: glycine hydroxymethyltransferase (EC 2.1.2.1). Genes: glyA (CWR48_00755, A0A3D8Q3G4)
  (6R)-5,10-methylene-5,6,7,8-tetrahydrofolate + glycine + H2O = (6S)-5,6,7,8-tetrahydrofolate + L-serine [RHEA:15481]

Pathway: glycine biosynthesis (amino-acid biosynthesis) in Oceanobacillus arenosus.
